Nuclear Pore Complex (NPC) Disassembly

Organism: Drosophila melanogaster
Source: Reactome R-DME-3301854

Inferred computationally, by protein orthology, from the curated human pathway; names of forms and residue numbers follow that pathway's proteins.

PMID: 21335236, 18316408, 22901806, 19234477, 12589057

Parent pathway: Nuclear Envelope Breakdown

Steps:

1. CDK1 phosphorylates NUP98
Inputs: 40 ATP [cytosol] + Nuclear Pore Complex (NPC) [nuclear envelope]
Outputs: Nuclear Pore Complex (p-2S,3T-NUP98) [nuclear envelope] + 40 ADP [cytosol]
Enzyme or catalyst: CCNB1,CCNB2:p-T161-CDK1 [cytosol], cyclin-dependent protein serine/threonine kinase activity (EC 2.7.11.22)
Where:
  Nuclear Pore Complex (NPC) = complex of 48 RAE1, 8 Nup358, 32 Nup93 complex, 32 Nup62 Complex, 32 mbo, 32 NDC1, 16 NUP188, 32 Nup107-160 complex, 16 NUPL2 (CG18787), 8 NUP153, 32 NUP50, 16 Nup44A, 8 Aladin(1-546), 16 Gp210, 8 Nup98-96(1-863), 8 NUP214, 16 Mgtor, 16 Nup214
  Nup93 complex = complex of Nup154, Nup93-2, NUP205, NUP35
  Nup62 Complex = complex of NUP58-1, NUP54, NUP62
  Nup107-160 complex = complex of Nup75, NUP43, NUP133, NUP160, Nup44A, Nup98-96(1-880), SEC13, NUP107, NUP37
  Nuclear Pore Complex (p-2S,3T-NUP98) = complex of 48 RAE1, 8 Nup358, 8 phospho-Nup98-96, 32 Nup93 complex, 32 Nup62 Complex, 32 mbo, 32 NDC1, 16 NUP188, 32 Nup107-160 complex, 16 NUPL2 (CG18787), 8 NUP153, 32 NUP50, 16 Nup44A, 8 Aladin(1-546), 16 Gp210, 8 NUP214, 16 Mgtor, 16 Nup214
  phospho-Nup98-96: with O-phospho-L-threonine at 529, O-phospho-L-threonine at 536, O-phospho-L-serine at 595, O-phospho-L-serine at 606, O-phospho-L-threonine at 653
  CCNB1,CCNB2:p-T161-CDK1 = any of CCNB1:p-T161-CDK1, CCNB2:p-T161-CDK1
  CCNB1:p-T161-CDK1 = complex of p-T161-CDK1 (Cdk1), CycB(1-433)
  p-T161-CDK1 (Cdk1): with O-phospho-L-threonine at 161
  CCNB2:p-T161-CDK1 = complex of p-T161-CDK1 (Cdk1), CycB(1-398)
PMID: 21335236, 17698605
Follows, from another pathway: Dephosphorylation of cytoplasmic Cyclin B1/B2:phospho-Cdc2 (Thr 14, Tyr 15) complexes by CDC25B (in Cyclin A/B1/B2 associated events during G2/M transition)

Members (30): Aladin, CG18787, Cdk1, CycB, Gp210, Mgtor, Ndc1, Nup107, Nup133, Nup153, Nup154, Nup160, Nup188, Nup205, Nup214, Nup35, Nup358, Nup37, Nup43, Nup44A, Nup50, Nup54, Nup58, Nup62, Nup75, Nup93-2, Nup98-96, Rae1, Sec13, mbo